Organism: Flavobacterium croceum DSM 17960. Proteins placed by automatic annotation (unreviewed entries).

Member: dTDP-4-dehydrorhamnose 3,5-epimerase (EC 5.1.3.13). Genes: Q361_10169 (A0A2S4NBA1)
  dTDP-4-dehydro-6-deoxy-alpha-D-glucose = dTDP-4-dehydro-beta-L-rhamnose [RHEA:16969]
Member: dTDP-4-dehydrorhamnose reductase (EC 1.1.1.133). Genes: Q361_10170 (A0A2S4NB92)
  dTDP-beta-L-rhamnose + NADP(+) = dTDP-4-dehydro-beta-L-rhamnose + NADPH + H(+) [RHEA:21796]

Pathway: dTDP-L-rhamnose biosynthesis (carbohydrate biosynthesis) in Flavobacterium croceum DSM 17960.
